Peroxisomal fatty acid beta-oxidation in Acaromyces ingoldii

Class: Lipid metabolism. Proteins placed by automatic annotation (unreviewed entries).

Member: acyl-CoA oxidase (EC 1.3.3.6). Genes: FA10DRAFT_266570 (A0A316YN17), FA10DRAFT_266277 (A0A316YXK4), FA10DRAFT_274173 (A0A316YXR0)
  a 2,3-saturated acyl-CoA + O2 = a (2E)-enoyl-CoA + H2O2 [RHEA:38959]
